# Panaeolus papilionaceus CIRM-BRFM 715 v1.0 (Panpap1)

Carbohydrate-active enzymes of this genome, by CAZy family (JGI protein ids).
Taxonomy ID: 330517
Lineage: cellular organisms; Eukaryota; Opisthokonta; Fungi; Dikarya; Basidiomycota; Agaricomycotina; Agaricomycetes; Agaricomycetidae; Agaricales; Agaricales incertae sedis; Panaeolus
PMID: 33211093
Glycoside Hydrolases (GH) in 313 proteins; GlycosylTransferases (GT) in 64 proteins; Polysaccharide Lyases (PL) in 19 proteins; Carbohydrate Esterases (CE) in 54 proteins; Auxiliary Activitys (AA) in 117 proteins; Carbohydrate-Binding Modules (CBM) in 131 proteins

GH1 (4): 1347777; 1474829; 1487964; 1487947
GH2 (2): 1412132; 1356348
GH3 (11): 1334707; 1505946; 1528505; 1424395; 1392083; 508612; 1354289; 1522646; 1353624; 1613748; 1412775
GH5 (25): 1338730; 297189; 1347239; 829720; 856052; 1507246; 172784; 1398648; 1336910; 1531672; 1441489; 1337134; 1600944; 149307; 1506700; 1488015; 1345938; 1387536; 1526073; 1346713; 1567485; 1370417; 1441904; 1412437; 1407558
GH6 (3): 1529661; 1405910; 1545211
GH7 (2): 1346227; 156657
GH7+CBM1 (2): 1614626; 1533146
GH9 (1): 1334470
GH10 (14): 1607987; 906736; 1446692; 1446688; 1354832; 1334964; 1413408; 1593591; 1354712; 838889; 1400608; 1340081; 906738; 1408993
GH11 (13): 1374971; 1529894; 1487470; 1598799; 1375525; 1356936; 1487015; 269521; 1312108; 1545318; 1612753; 1311456; 1535874
GH12 (3): 761947; 1405255; 761758
GH13 (3): 1354705; 1413853; 1523544
GH13+CBM20 (2): 1351515; 1570714
GH13+GH133 (1): 1438183
GH13+GT5 (1): 827053
GH15 (1): 1356476
GH15+CBM20 (2): 1527613; 1345985
GH16 (29): 1520306; 1340048; 1347694; 899491; 1355166; 1352396; 1417360; 1415059; 1412776; 682894; 1481515; 992784; 1348443; 1424671; 1470935; 1451494; 1531287; 658908; 1341185; 1500361; 1457344; 1608563; 1412544; 356992; 1331829; 1544906; 943567; 1510734; 1434256
GH17 (7): 1592877; 1343348; 1461174; 1526268; 1425381; 1592878; 1522001
GH18 (12): 1539331; 1422385; 758901; 1401605; 1534772; 1372847; 1515755; 550016; 1416117; 386520; 1529610; 1348082
GH18+CBM5 (3): 1525867; 1612149; 1348369
GH18+CBM5+CBM5 (1): 550287
GH20 (2): 1182432; 1469828
GH23 (1): 1455189
GH24 (4): 1604660; 1413792; 1341634; 991592
GH25 (9): 1608596; 1601427; 914431; 1524682; 1401238; 1365461; 1401237; 1340899; 914517
GH27 (6): 1524658; 1451071; 997166; 463370; 1457688; 1342234
GH27+CBMnc (1): 1607430
GH28 (8): 1344462; 1414128; 1600578; 1532946; 1427596; 1577220; 166266; 1346189
GH30 (3): 864206; 1495154; 1399473
GH30+CBM1 (2): 1356597; 1355182
GH31 (5): 1405579; 602536; 1108649; 176448; 1347566
GH35 (3): 1469387; 1411906; 1469380
GH37 (2): 1469956; 1343226
GH38 (1): 1399316
GH43 (5): 696955; 1524615; 1450651; 1164433; 1372442
GH43+CBM35 (1): 1600372
GH43+CBM6 (2): 1412795; 1522833
GH43+CBM91 (1): 1370150
GH43+CBMnc (1): 1349789
GH44 (4): 1339260; 1524860; 836716; 1524859
GH45 (2): 1412889; 1455641
GH47 (8): 1521756; 1449526; 1349669; 895731; 1399682; 1565208; 1412108; 1484522
GH51 (3): 1522024; 1529955; 1451479
GH53 (1): 1413758
GH54+CBM42 (1): 1415252
GH55 (4): 1611878; 1528736; 1347855; 1479520
GH62 (1): 1349915
GH63 (1): 597341
GH71 (3): 687375; 1344734; 1388574
GH71+CBM24+CBM24 (1): 1349024
GH72+CBM43 (3): 1433455; 1352862; 1347241
GH74+CBM1 (1): 1556415
GH78 (1): 1351110
GH79 (10): 1459530; 1335685; 1463926; 1459392; 1606835; 1524495; 1435763; 1340735; 1533176; 1515715
GH85 (1): 1492101
GH88 (1): 1532738
GH92 (12): 1406905; 1406880; 1596303; 1406927; 1406916; 1406892; 436219; 1347993; 1406901; 1596315; 1602753; 573126
GH93 (3): 1339617; 1457811; 1342586
GH95 (2): 1390423; 1348271
GH105 (1): 199413
GH115 (1): 1338548
GH125 (1): 1423345
GH128 (4): 1335601; 1430398; 1342922; 1385571
GH131+CBM1 (1): 1527688
GH152 (4): 1370658; 1478068; 1478076; 1505002
GH154 (1): 1373030
GH162 (1): 1512887
GH195 (1): 254406
GHnc (6): 1420543; 1533703; 1369156; 1353154; 1341393; 1530590
GT1 (4): 1584263; 614010; 1412533; 1504621
GT2 (12): 1341455; 1534254; 1582081; 1430692; 1356443; 1398289; 1082909; 1429669; 1498871; 1341591; 1491094; 1346261
GT3 (1): 384341
GT4 (4): 1527389; 1516167; 13800; 1354307
GT8 (4): 1431052; 1422470; 1336078; 1338652
GT15 (4): 1339081; 666306; 1517583; 1413104
GT17 (1): 1342635
GT20 (3): 1413697; 1459708; 1603779
GT21 (1): 1434317
GT22 (3): 1336720; 1339649; 1353389
GT24 (1): 1450290
GT31 (1): 1434827
GT32 (1): 1316597
GT33 (1): 1336220
GT35 (1): 1494708
GT39 (2): 1350557; 1439637
GT48 (2): 1478087; 1338657
GT49 (1): 1454612
GT50 (1): 1444840
GT57 (2): 1345906; 1540018
GT58 (1): 1614820
GT59 (1): 1435657
GT66 (1): 1499674
GT69 (1): 1404447
GT76 (1): 1082450
GT90 (4): 1416107; 1393553; 1348942; 1347037
GTnc (4): 1338612; 1529046; 371147; 1349464
PL1 (4): 1367969; 1406732; 1401410; 1530692
PL3 (2): 1600801; 1533014
PL4 (2): 1403883; 1350081
PL8 (3): 1522143; 1522139; 1431676
PL14 (5): 1510935; 1453357; 1490208; 1354279; 1324492
PL35 (1): 1335909
PL38 (1): 1477009
PL42 (1): 1337991
CE1 (1): 1342312
CE1+CBM1 (2): 231833; 1342427
CE4 (10): 1507775; 1408921; 45227; 1506375; 1408306; 1496865; 1435566; 1532275; 1337898; 722344
CE5 (13): 1340194; 837855; 1598411; 1393118; 1604792; 907477; 1524950; 1383527; 843467; 1352025; 1400485; 1523844; 1400458
CE5+CBM1 (2): 1365789; 1413844
CE8 (5): 1369469; 1602463; 1345928; 1345207; 1357922
CE9 (1): 1466123
CE12 (4): 1529004; 1573952; 1603304; 1378796
CE15 (2): 1356968; 1543256
CE16 (3): 1531060; 1413420; 1121182
CEnc (3): 1403852; 809460; 1303921
CEnc+CBM1 (1): 1411984
AA1 (11): 559277; 1352811; 1358353; 1605900; 395010; 1356838; 1411586; 1558244; 1501541; 1567046; 394104
AA2 (9): 1528285; 1090576; 1477362; 1477345; 1414248; 1528293; 1613629; 1477360; 1342655
AA3 (23): 628384; 1409468; 1533121; 1534246; 1612332; 1354537; 1560503; 1462537; 1551290; 1522664; 1507658; 1533602; 627917; 1355670; 626955; 1395071; 1535088; 1533120; 1461196; 1507254; 1350429; 1483249; 1507568
AA3+CBM1 (2): 1563425; 1568401
AA5 (10): 1513703; 1347938; 1356611; 1609262; 1551994; 1515188; 1591880; 1532751; 1395611; 1416049
AA6 (3): 1352519; 1489619; 1499423
AA7 (6): 1604093; 1353896; 1366953; 1458966; 1349121; 1458891
AA8+AA12+CBM1 (2): 1333787; 42278
AA8+AA3 (1): 1415720
AA9 (35): 1348334; 902081; 1533688; 1527602; 1524759; 925615; 1335283; 1348708; 1550702; 1455076; 428734; 1533689; 1415876; 130228; 1305680; 1409960; 1355035; 1602147; 995404; 1451771; 1341227; 921632; 1416414; 1348930; 1615550; 1401318; 1524858; 1451763; 1529696; 921602; 1408394; 564661; 1529259; 1612990; 1416579
AA9+CBM1 (5): 1415102; 1403954; 1416738; 1548183; 1403955
AA12 (1): 40092
AA14 (4): 1357464; 1132791; 1526227; 1124076
AA16 (2): 1511001; 1395881
CBM1 (17): 1528121; 1520410; 1525075; 1468598; 1529313; 1520409; 1321905; 1520411; 1593536; 1383810; 1002348; 1415482; 232429; 1379962; 1468605; 1458215; 1482126
CBM1+CBM1 (1): 1478831
CBM1+CE1 (1): 1491761
CBM1+CE15 (2): 1417416; 1406285
CBM1+CE16 (2): 1344738; 1354512
CBM1+CE4 (1): 1344359
CBM1+CEnc (1): 1478774
CBM1+GH10 (8): 1533061; 906600; 1400204; 1533060; 1354988; 1614242; 256337; 1533071
CBM1+GH27 (3): 1525626; 1457829; 1609252
CBM1+GH43+CBM91 (2): 1416175; 1535404
CBM1+GH5 (7): 1526074; 941336; 1532095; 1040352; 428344; 1378472; 1337399
CBM1+GH6 (1): 1339725
CBM1+GH62 (1): 1338533
CBM12 (1): 1358043
CBM13 (13): 1512917; 1377974; 1530189; 1358358; 1386592; 1526295; 1410843; 1530191; 1341425; 1517530; 287105; 899900; 1563033
CBM18 (1): 1332802
CBM18+CBM18+GH18 (2): 1168553; 1467900
CBM18+GH16 (1): 1401207
CBM20 (1): 1610947
CBM21 (1): 1354464
CBM21+GH13 (1): 869404
CBM48+GH13 (2): 1417736; 1539655
CBM50 (2): 1525341; 1398587
CBM50+CBM50 (3): 217511; 1353798; 1466805
CBM50+CBM50+CBM18+GH18 (1): 1120734
CBM50+CBM50+CBM50+CBM50+CBM50 (1): 1527598
CBM50+CBM50+CBM50+CBM50+CBM50+CBM50 (1): 1118997
CBM67 (10): 1404801; 1464586; 1077529; 1594707; 1008558; 1598839; 1594727; 1610048; 1593057; 1614726
CBMnc (1): 1517578